Chromatin organisation > nucleosome remodeling > INO80 chromatin remodeling complex
Oryza alta, MapMan bin assignment (PLAZA 5.0)

Identifier: 12.4.3
Parent bin: Chromatin organisation > nucleosome remodeling
Child terms with annotated genes: Chromatin organisation > nucleosome remodeling > INO80 chromatin remodeling complex > ATPase component Ino80 (2); Chromatin organisation > nucleosome remodeling > INO80 chromatin remodeling complex > component ARP5 (2); Chromatin organisation > nucleosome remodeling > INO80 chromatin remodeling complex > component ARP8 (3); Chromatin organisation > nucleosome remodeling > INO80 chromatin remodeling complex > component IES6 (2); Chromatin organisation > nucleosome remodeling > INO80 chromatin remodeling complex > component IES2 (4)

Chromatin organisation > nucleosome remodeling > INO80 chromatin remodeling complex > ATPase component Ino80 (2):
GWHGAZTO024046, GWHGAZTO074214

Chromatin organisation > nucleosome remodeling > INO80 chromatin remodeling complex > component ARP5 (2):
- GWHGAZTO041250
- GWHGAZTO053253

Chromatin organisation > nucleosome remodeling > INO80 chromatin remodeling complex > component ARP8 (3):
GWHGAZTO059802 GWHGAZTO045993 GWHGAZTO032005

Chromatin organisation > nucleosome remodeling > INO80 chromatin remodeling complex > component IES6 (2):
- GWHGAZTO028673
- GWHGAZTO078314

Chromatin organisation > nucleosome remodeling > INO80 chromatin remodeling complex > component IES2 (4):
GWHGAZTO027283, GWHGAZTO077163, GWHGAZTO067360, GWHGAZTO015452
